Molybdopterin biosynthesis in Meleagris gallopavo

Class: Cofactor biosynthesis. Proteins placed by automatic annotation (unreviewed entries).

Member: molybdopterin synthase (EC 2.8.1.12). Genes: LOC100549086 (G3UTL5)
  2 [molybdopterin-synthase sulfur-carrier protein]-C-terminal-Gly-aminoethanethioate + cyclic pyranopterin phosphate + H2O = molybdopterin + 2 [molybdopterin-synthase sulfur-carrier protein]-C-terminal Gly-Gly + 2 H(+) [RHEA:26333]
Member: molybdopterin molybdotransferase (EC 2.10.1.1); molybdopterin adenylyltransferase (EC 2.7.7.75). Genes: GPHN (G1NHG7)
  adenylyl-molybdopterin + molybdate = Mo-molybdopterin + AMP + H(+) [RHEA:35047]
  molybdopterin + ATP + H(+) = adenylyl-molybdopterin + diphosphate [RHEA:31331]
Member: cyclic pyranopterin monophosphate synthase (EC 4.6.1.17); GTP 3',8-cyclase (EC 4.1.99.22). Genes: MOCS1 (G1NDK5)
  (8S)-3',8-cyclo-7,8-dihydroguanosine 5'-triphosphate = cyclic pyranopterin phosphate + diphosphate [RHEA:49580]
  GTP + AH2 + S-adenosyl-L-methionine = (8S)-3',8-cyclo-7,8-dihydroguanosine 5'-triphosphate + 5'-deoxyadenosine + L-methionine + A + H(+) [RHEA:49576]
Other members. Genes: MOCS2 (A0A803XLS2)
